Ankrd35
Organism: Rattus norvegicus (translated from human by orthology)
Evidence: text mining, prediction, high-throughput screens or automatic expansion of pathway diagrams; not curated as such by hand
Identifier: D3ZHR4

Text-mined or predicted regulation:
- Transcription factors without a cited paper, each regulates transcription of Ankrd35: Egr1, Fos, Foxa1, Gata3 [PAZAR, DoRothEA confidence D]